Acetoin degradation in Streptomyces griseorubiginosus

Class: Ketone degradation. Proteins placed by automatic annotation (unreviewed entries).

Other members. Genes: AQJ54_00025 (A0A101SDT4)
